Pathway: Dioxin degradation - Halomonas binhaiensis
KEGG pathway hbh00621
Organism: Halomonas binhaiensis (Prokaryotes > Bacteria > other Gammaproteobacteria > Halomonas)
Genes are placed on KEGG's reference pathway by orthology. The organism may not use every step.
Class: Metabolism > Xenobiotics biodegradation and metabolism

Dioxins and dioxin-like compounds, including PCDDs, PCDFs and PCBs, are persistent organic pollutants (POPs) that are resistant to environmental degradation. However, POPs can be degraded by certain microorganisms with acquisition of a novel set of enzymes, such as biphenyl degradation by Paraburkholderia xenovorans LB400 involving four novel enzymes encoded in operon-like structures. DDT, another POP, and carbazol are also known to be degraded in similar pathways.

## Reactions
- 2-Hydroxy-2,4-pentadienoate => 4-Hydroxy-2-oxopentanoate. 2-Hydroxy-2,4-pentadienoate + H2O <=> 4-Hydroxy-2-oxopentanoate (R02601, EC 4.2.1.80). Catalysed by 2-keto-4-pentenoate hydratase: mhpD (E4T21_00775).
- 4-Hydroxy-2-oxopentanoate => Pyruvate + Acetaldehyde. Acetaldehyde + Pyruvate <=> 4-Hydroxy-2-oxopentanoate (R00750, EC 4.1.3.39). Catalysed by 4-hydroxy 2-oxovalerate aldolase: dmpG (E4T21_00785).
- Acetaldehyde => Acetyl-CoA. Acetaldehyde + CoA + NAD+ <=> Acetyl-CoA + NADH + H+ (R00228, EC 1.2.1.10). Catalysed by acetaldehyde dehydrogenase: E4T21_00780.
- Salicylate => Catechol. Salicylate + Oxygen + NADH + H+ <=> Catechol + CO2 + NAD+ + H2O (R00818, EC 1.14.13.1). Catalysed by salicylate hydroxylase: salA (E4T21_16500).
- 2-Hydroxymuconate <=> gamma-Oxalocrotonate (R03966, EC 5.3.2.6). Catalysed by 4-oxalocrotonate tautomerase: E4T21_20820.

## Compounds on the reference map, across all species
Pyruvate; Acetyl-CoA; Acetaldehyde; Catechol; Anthranilate; Benzoate; 2-Hydroxy-2,4-pentadienoate; Salicylate; 2-Hydroxy-6-oxo-6-phenylhexa-2,4-dienoate; 4-Chlorobenzoate; 2-Hydroxymuconate; Biphenyl-2,3-diol; 4-Chlorophenylacetate; gamma-Oxalocrotonate; 2,2',3-Trihydroxybiphenyl; 4-Hydroxy-2-oxopentanoate; 1,1-Dichloro-2,2-bis(4-chlorophenyl)ethylene; DDT; 4-Chlorobiphenyl; cis-2,3-Dihydro-2,3-dihydroxy-4'-chlorobiphenyl; 2,3-Dihydroxy-4'-chlorobiphenyl; 2-Hydroxy-6-oxo-6-(4'-chlorophenyl)-hexa-2,4-dienoate; Biphenyl; cis-2,3-Dihydro-2,3-dihydroxybiphenyl; 1,1-Dichloro-2-(dihydroxy-4'-chlorophenyl)-2-(4'-chlorophenyl)ethylene; 6-Oxo-2-hydroxy-7-(4'-chlorophenyl)-3,8,8-trichloroocta-2E,4E,7E-trienoate; 2-(4'-Chlorophenyl)-3,3-dichloropropenoate; 2,3,7,8-Tetrachlorodibenzodioxin; Dibenzofuran; 2-Hydroxy-6-oxo-6-(2-hydroxyphenyl)-hexa-2,4-dienoate; Dibenzo-p-dioxin; 2,2',3-Trihydroxydiphenylether; 2-Hydroxy-6-oxo-6-(2-hydroxyphenoxy)-hexa-2,4-dienoate; Carbazole; 2'-Aminobiphenyl-2,3-diol; 2-Hydroxy-6-oxo-(2'-aminophenyl)-hexa-2,4-dienoate; 3,4,3',4'-Tetrachlorobiphenyl; 2-Hydroxy-3-chloropenta-2,4-dienoate; 3,3',4,4',5-Pentachlorobiphenyl; 1,2,3,7,8-Pentachlorodibenzodioxin; 1,2,3,4,7,8-Hexachlorodibenzodioxin; 1,2,3,6,7,8-Hexachlorodibenzodioxin; 1,2,3,7,8,9-Hexachlorodibenzodioxin; 1,2,3,4,6,7,8-Heptachlorodibenzodioxin; 2,3,7,8-Tetrachlorodibenzofuran; 1,2,3,7,8-Pentachlorodibenzofuran; 2,3,4,7,8-Pentachlorodibenzofuran; 1,2,3,4,7,8-Hexachlorodibenzofuran; 1,2,3,7,8,9-Hexachlorodibenzofuran; 1,2,3,6,7,8-Hexachlorodibenzofuran; 2,3,4,6,7,8-Hexachlorodibenzofuran; 1,2,3,4,6,7,8-Heptachlorodibenzofuran; 1,2,3,4,7,8,9-Heptachlorodibenzofuran; 1,2,3,4,6,7,8,9-Octachlorodibenzofuran; 3,4,4',5-Tetrachlorobiphenyl; 3,4,5,3',4',5'-Hexachlorobiphenyl; 2,3,4,3',4'-Pentachlorobiphenyl; 2,3,4,4',5-Pentachlorobiphenyl; 2,3',4,4',5-Pentachlorobiphenyl; 2,3',4,4',5'-Pentachlorobiphenyl; 2,3,3',4,4',5-Hexachlorobiphenyl; 2,3,3',4,4',5'-Hexachlorobiphenyl; 2,3',4,4',5,5'-Hexachlorobiphenyl; 2,3,3',4,4',5,5'-Heptachlorobiphenyl; 1,2,3,4,6,7,8,9-Octachlorodibenzo-p-dioxin; cis-3-[2,2-Dichloro-1-(4-chlorophenyl)vinyl]-6-chlorocyclohexa-3,5-diene-1,2-diol

## Related pathways
- Citrate cycle (TCA cycle); Tyrosine metabolism; Benzoate degradation; Fluorobenzoate degradation; Pyruvate metabolism; Aminobenzoate degradation
